A KEGG organism pathway
Organism: Bartonella vinsonii subsp. berkhoffii (Prokaryotes > Bacteria > Alphaproteobacteria > Bartonella)
Projected from a reference pathway through KEGG orthologs, so not all of it need apply to this organism.

[Reactions]
* L-Alanine <=> D-Alanine (R00401, EC 5.1.1.1). Catalysed by alanine racemase: alr (BVwin_11660).
* D-Alanine => D-Alanyl-D-alanine. ATP + 2 D-Alanine <=> ADP + Orthophosphate + D-Alanyl-D-alanine (R01150, EC 6.3.2.4). Catalysed by D-alanine-D-alanine ligase: ddl (BVwin_09590).
* D-Glutamine => D-Glutamate. D-Glutamine + H2O <=> D-Glutamate + Ammonia (R01579, EC 3.5.1.2). Catalysed by phosphoribosylformylglycinamidine synthase subunit PurQ / glutaminase: purQ (BVwin_08550).
* D-Glutamate => UDP-N-acetylmuramoyl-L-alanyl-D-glutamate. ATP + UDP-N-acetylmuramoyl-L-alanine + D-Glutamate <=> ADP + Orthophosphate + UDP-N-acetylmuramoyl-L-alanyl-D-glutamate (R02783, EC 6.3.2.9). Catalysed by UDP-N-acetylmuramoylalanine--D-glutamate ligase: murD (BVwin_09640).
* L-Glutamate <=> D-Glutamate (R00260, EC 5.1.1.3). Catalysed by glutamate racemase: murI (BVwin_07030).
* LL-2,6-Diaminoheptanedioate <=> meso-2,6-Diaminoheptanedioate (R02735, EC 5.1.1.7). Catalysed by diaminopimelate epimerase: dapF (BVwin_15150).
* meso-2,6-Diaminoheptanedioate => L-Lysine. meso-2,6-Diaminoheptanedioate <=> L-Lysine + CO2 (R00451, EC 4.1.1.20). Catalysed by diaminopimelate decarboxylase: lysA (BVwin_14650).

Name of this pathway: D-Amino acid metabolism - Bartonella vinsonii subsp. berkhoffii
KEGG pathway bvn00470
Class: Metabolism > Metabolism of other amino acids
